XMP biosynthesis via de novo pathway in Toxostoma redivivum

Class: Purine metabolism. Proteins placed by automatic annotation (unreviewed entries).

Sub-pathway: XMP from IMP
Step 1 of 1: IMP dehydrogenase (EC 1.1.1.205). Genes: Impdh2 (TOXRED_R04782, A0A7K5IID4)
  IMP + NAD(+) + H2O = XMP + NADH + H(+) [RHEA:11708]
